One subsystem of AGORA2 Desulfovibrio desulfuricans subsp desulfuricans str G20, a genome-scale metabolic model of Desulfovibrio desulfuricans subsp desulfuricans str G20, version 2.01: 6 reactions and 9 genes.

1. 2,4-dihydroxyhept-2-ene-1,7-dioic acid aldolase, EC 4.1.2.52
   2,4-Dihydroxyhept-2-enedioate => Pyruvate + Succinic semialdehyde  (cytosol)
   Genes: DDE_RS16915

2. Arogenate dehydrogenase (NAD+), EC 1.3.1.43
   L-Arogenate + NAD+ <=> CO2 + NADH + L-tyrosine  (cytosol)
   Genes: 207559.7.3380_24.peg

3. 2-iminoacetate synthase
   S-Adenosyl-L-methionine + NADPH + L-tyrosine <=> 5-Deoxyadenosine + H+ + Iminoglycine + L-methionine + NADP+ + p-Cresol  (cytosol)
   Genes: 207559.7.1551.peg

4. Tyrosine Transaminase, EC 2.6.1.1, 2.6.1.5, 2.6.1.57, 2.6.1.9
   2-Oxoglutarate + L-tyrosine <=> 3-(4-hydroxyphenyl)pyruvate + L-glutamate  (cytosol)
   Genes: 207559.7.1109_16_21.peg or 207559.7.1109_16_21.peg or 207559.7.1443_17_20.peg or 207559.7.1443_17_20.peg or 207559.7.3484_21.peg or 207559.7.516_21.peg or 207559.7.624_21.peg

5. prephenate dehydrogenase, EC 1.3.1.12
   NAD+ + Prephenate => 3-(4-hydroxyphenyl)pyruvate + CO2 + NADH  (cytosol)
   Genes: 207559.7.3380_24.peg

6. PrephenateNADP+ oxidoreductase(decarboxylating), EC 1.3.1.13
   NADP+ + Prephenate => 3-(4-hydroxyphenyl)pyruvate + CO2 + NADPH  (cytosol)
   Genes: DDE_RS15990

Subsystem: Tyrosine metabolism